# Protein biosynthesis > ribosome biogenesis > large ribosomal subunit (LSU) > LSU processome > pre-60S ribosomal subunit nuclear assembly > ARPF2-ARRS1 assembly complex > component ARRS1

Organism: Lolium perenne
Source: MapMan bin assignment (PLAZA 5.0)

Genes assigned to this bin (2):
- V3.Lp_chr1_0G1800
- V3.Lp_chr4_0G27690

Identifier: 17.1.2.2.1.11.2
Parent bin: Protein biosynthesis > ribosome biogenesis > large ribosomal subunit (LSU) > LSU processome > pre-60S ribosomal subunit nuclear assembly > ARPF2-ARRS1 assembly complex
